EMBL GEMs Bordetella parapertussis Bpp5: Inorganic Ion Transport and Metabolism
Organism: Bordetella parapertussis Bpp5
39 reactions and 36 genes.
The model file names no subsystems; reactions are grouped by the subsystem or pathway that their identifiers have in BiGG, VMH, KEGG or MetaCyc, so a group may be only a fragment of its pathway.

reaction | equation | compartment | EC | gene rule | PMID
ASR: Arsenate reductase | Arsenate + 2 Reduced glutathione => Arsenite + Oxidized glutathione + H2O | cytosol | 1.20.4.1 | - | -
CA2t3pp: Calcium (Ca+2) transport out via proton antiport (periplasm) | Calcium [cytosol] + H+ [periplasm] => H+ [cytosol] + Calcium [periplasm] | several | - | YP_006894790.1 | -
CLt3_2pp: Chloride transport out via proton antiport (2:1) (periplasm) | H+ [cytosol] + 2 Chloride [periplasm] => 2 Chloride [cytosol] + H+ [periplasm] | several | - | YP_006895839.1 | -
CU1Opp: Cuprous Oxidase (Cu+1) | 4 Cu+ + 4 H+ + O2 => 4 Cu2+ + 2 H2O | periplasm | 1.16.3 | YP_006897912.1 | -
CU2tpp: Copper transport in via permease (no H+) | Cu2+ [periplasm] => Cu2+ [cytosol] | several | - | YP_006896234.1 | -
CU2abcpp: Copper (Cu+2) ABC transporter (periplasm) | ATP [cytosol] + Cu2+ [cytosol] + H2O [cytosol] => ADP [cytosol] + H+ [cytosol] + Phosphate [cytosol] + Cu2+ [periplasm] | several | 3.6.3.4 | YP_006897472.1 | -
FDMO2: FMNH2-dependent monooxygenase (methanesulfonate) | Reduced FMN + Methanesulfonate + O2 => Formaldehyde + FMN + H+ + H2O + Sulfite | cytosol | 1.14.14.5 | - | -
FDMO4: FMNH2-dependent monooxygenase (butanesulfonate) | Butanesulfonate + Reduced FMN + O2 => Butanal + FMN + H+ + H2O + Sulfite | cytosol | 1.14.14.5 | - | -
FE2abcpp: Iron (II) transport via ABC system (periplasm) | ATP [cytosol] + H2O [cytosol] + Fe2+ [periplasm] => ADP [cytosol] + Fe2+ [cytosol] + H+ [cytosol] + Phosphate [cytosol] | several | - | YP_006897918.1 | -
FE2tpp: Iron (+2) transport in via permease (no H+) | Fe2+ [periplasm] => Fe2+ [cytosol] | several | - | YP_006896234.1 | -
FEENTERabcpp: Fe-enterobactin transport via ABC system (periplasm) | ATP [cytosol] + H2O [cytosol] + Fe-enterobactin [periplasm] => ADP [cytosol] + Fe-enterobactin [cytosol] + H+ [cytosol] + Phosphate [cytosol] | several | 3.6.3.34 | - | -
FEENTERR1: Fe-enterobactin reduction (Fe(III)-unloading) | FADH2 + 2 Fe-enterobactin => 2 Enterochelin + FAD + 2 Fe2+ + 2 H+ | cytosol | - | - | -
FEENTERtex: Enterochelin transport (secretion periplasm) | Enterochelin [periplasm] + H+ [periplasm] => H+ [cytosol] + Enterochelin [extracellular space] | several | - | YP_006895221.1 or YP_006897461.1 | -
FEROpp: Ferroxidase | 4 Fe2+ + 4 H+ + O2 => 4 Fe3+ + 2 H2O | periplasm | 1.16.3.1 | YP_006897912.1 | -
FE3abcpp: Iron (III) transport via ABC system (periplasm to cytoplasm) | ATP [cytosol] + H2O [cytosol] + Fe3+ [periplasm] => ADP [cytosol] + Fe3+ [cytosol] + H+ [cytosol] + Phosphate [cytosol] | several | 3.6.3.30 | YP_006895732.1 and YP_006896532.1 and YP_006896533.1 | -
MG2uabcpp: Magnesium (Mg+2) ABC transporter (ubtake, periplasm) | ATP [cytosol] + H2O [cytosol] + Magnesium [periplasm] => ADP [cytosol] + H+ [cytosol] + Magnesium [cytosol] + Phosphate [cytosol] | several | 3.6.3.2 | YP_006894959.1 or YP_006897621.1 | -
MOBDabcpp: Molybdate transport via ABC system (periplasm) | ATP [cytosol] + H2O [cytosol] + Molybdate [periplasm] => ADP [cytosol] + H+ [cytosol] + Molybdate [cytosol] + Phosphate [cytosol] | several | 3.6.3.29 | (YP_006894794.1 and YP_006894795.1 and YP_006894796.1) or (YP_006894794.1 and YP_006894795.1 and YP_006895137.1) or (YP_006895636.1 and YP_006895637.1 and YP_006895638.1 and YP_006895639.1) | -
NAt3_2pp: Sodium proton antiporter (H:NA is 2) (periplasm) | Sodium [cytosol] + 2 H+ [periplasm] => 2 H+ [cytosol] + Sodium [periplasm] | several | - | YP_006894296.1 | -
NAt3pp: Sodium transport out via proton antiport (cytoplasm to periplasm) | Sodium [cytosol] + H+ [periplasm] => H+ [cytosol] + Sodium [periplasm] | several | - | YP_006894790.1 or YP_006895544.1 or YP_006897214.1 or YP_006898095.1 | -
NH4tpp: Ammonia reversible transport (periplasm) | Ammonium [periplasm] <=> Ammonium [cytosol] | several | - | YP_006895859.1 (can also be spontaneous) | -
NI2t3pp: Nickle (Ni+2) transport out via proton antiport (periplasm) | Nickel [cytosol] + H+ [periplasm] => H+ [cytosol] + Nickel [periplasm] | several | - | YP_006894117.1 | -
O2tpp: O2 transport via diffusion (periplasm) | O2 [periplasm] <=> O2 [cytosol] | several | - | none (spontaneous) | -
PIt2rpp: Phosphate reversible transport via symport (periplasm) | H+ [periplasm] + Phosphate [periplasm] <=> H+ [cytosol] + Phosphate [cytosol] | several | - | YP_006897269.1 | -
PIuabcpp: Phosphate transport via ABC system (uptake, periplasm) | ATP [cytosol] + H2O [cytosol] + Phosphate [periplasm] => ADP [cytosol] + H+ [cytosol] + 2 Phosphate [cytosol] | several | 3.6.3.27 | YP_006895221.1 and YP_006895222.1 and YP_006895223.1 and YP_006895224.1 | -
SALCHS4FEabcpp: Salmochelin S4 Fe III transport via ABC system periplasm | ATP [cytosol] + H2O [cytosol] + Salmochelin-S4-Fe-III [periplasm] => ADP [cytosol] + H+ [cytosol] + Phosphate [cytosol] + Salmochelin-S4-Fe-III [cytosol] | several | - | - | -
SALCHS4FER1: Salmochelin S4 Fe III reduction Fe III unloading | FADH2 + 2 Salmochelin-S4-Fe-III => FAD + 2 Fe2+ + 2 H+ + 2 Salmochelin-S4 | cytosol | - | - | -
SALCHS4tex: Salmochelin S4 transport secretion periplasm | H+ [periplasm] + Salmochelin-S4 [periplasm] => H+ [cytosol] + Salmochelin-S4 [extracellular space] | several | - | - | -
SULabcpp: Sulfate transport via ABC system (periplasm) | ATP [cytosol] + H2O [cytosol] + Sulfate [periplasm] => ADP [cytosol] + H+ [cytosol] + Phosphate [cytosol] + Sulfate [cytosol] | several | 3.6.3.25 | (YP_006894794.1 and YP_006894795.1 and YP_006894796.1) or (YP_006894794.1 and YP_006894795.1 and YP_006895137.1) or (YP_006895636.1 and YP_006895637.1 and YP_006895638.1 and YP_006895639.1) | -
TSULabcpp: Thiosulfate transport via ABC system (periplasm) | ATP [cytosol] + H2O [cytosol] + Thiosulfate [periplasm] => ADP [cytosol] + H+ [cytosol] + Phosphate [cytosol] + Thiosulfate [cytosol] | several | 3.6.3.25 | YP_006895636.1 and YP_006895637.1 and YP_006895638.1 and YP_006895639.1 | -
CD2t3pp: Cadmium (Cd+2) transport out via proton antiport (periplasm) | Cadmium [cytosol] + H+ [periplasm] => H+ [cytosol] + Cadmium [periplasm] | several | - | YP_006894117.1 | -
CD2tpp: Cadmium (+2) transport in via permease (no H+) | Cadmium [periplasm] => Cadmium [cytosol] | several | - | YP_006896234.1 | -
COBALT2t3pp: Cobalt (Co+2) transport out via proton antiport (periplasm) | Co2+ [cytosol] + H+ [periplasm] => H+ [cytosol] + Co2+ [periplasm] | several | - | YP_006894117.1 | -
COBALT2tpp: Cobalt transport in via permease (no H+) | Co2+ [periplasm] => Co2+ [cytosol] | several | - | YP_006896234.1 | -
Kt2pp: Potassium transport in via proton symport (periplasm) | H+ [periplasm] + Potassium [periplasm] => H+ [cytosol] + Potassium [cytosol] | several | - | YP_006894340.1 or YP_006894500.1 or YP_006895814.1 or (YP_006894340.1 and YP_006894341.1) | -
Kt3pp: Potassium transport out via proton antiport (periplasm) | Potassium [cytosol] + H+ [periplasm] => H+ [cytosol] + Potassium [periplasm] | several | - | YP_006894790.1 or YP_006895544.1 or YP_006897206.1 or YP_006897214.1 | -
MN2t3pp: Manganese (Mn+2) transport out via proton antiport (periplasm) | Mn2+ [cytosol] + H+ [periplasm] => H+ [cytosol] + Mn2+ [periplasm] | several | - | YP_006894117.1 | -
MN2tpp: Manganese transport in via permease (no H+) | Mn2+ [periplasm] => Mn2+ [cytosol] | several | - | YP_006896234.1 | -
ZN2t3pp: Zinc (Zn+2) transport out via proton antiport (periplasm) | Zinc [cytosol] + H+ [periplasm] => H+ [cytosol] + Zinc [periplasm] | several | - | YP_006894117.1 | -
ZN2tpp: Zinc transport in via permease (no H+) | Zinc [periplasm] => Zinc [cytosol] | several | - | YP_006896234.1 | -

Genes: YP_006894790.1, YP_006894117.1, YP_006896234.1, YP_006895839.1, YP_006897912.1, YP_006897472.1, YP_006897918.1, YP_006895732.1, YP_006896532.1, YP_006896533.1, YP_006895221.1, YP_006897461.1, YP_006894340.1, YP_006894500.1, YP_006895814.1, YP_006894341.1, YP_006895544.1, YP_006897206.1, YP_006897214.1, YP_006894959.1, YP_006897621.1, YP_006894794.1, YP_006894795.1, YP_006894796.1, YP_006895137.1, YP_006895636.1, YP_006895637.1, YP_006895638.1, YP_006895639.1, YP_006894296.1, YP_006898095.1, YP_006895859.1, YP_006897269.1, YP_006895222.1, YP_006895223.1, YP_006895224.1